Organism: Glycine max
Source: MapMan bin assignment (PLAZA 5.0)

Genes assigned to this bin (2):
- LOC100777515 (phosphoribulokinase, chloroplastic)
- LOC100807126 (phosphoribulokinase, chloroplastic)

MapMan bin: Photosynthesis > calvin cycle > phosphoribulokinase
Identifier: 1.2.11
Parent bin: Photosynthesis > calvin cycle
